Organism: Xanthomonas graminis pv. arrhenatheri LMG 727. Proteins placed by automatic annotation (unreviewed entries).

Sub-pathway: UDP-N-acetyl-alpha-D-glucosamine from N-acetyl-alpha-D-glucosamine 1-phosphate
Step 1 of 1: UDP-N-acetylglucosamine diphosphorylase (EC 2.7.7.23); glucosamine-1-phosphate N-acetyltransferase (EC 2.3.1.157). Genes: glmU (XTALMG727_2784, A0A0K2ZVG8)
  N-acetyl-alpha-D-glucosamine 1-phosphate + UTP + H(+) = UDP-N-acetyl-alpha-D-glucosamine + diphosphate [RHEA:13509]
  alpha-D-glucosamine 1-phosphate + acetyl-CoA = N-acetyl-alpha-D-glucosamine 1-phosphate + CoA + H(+) [RHEA:13725]

Pathway: UDP-N-acetyl-alpha-D-glucosamine biosynthesis (nucleotide-sugar biosynthesis) in Xanthomonas graminis pv. arrhenatheri LMG 727.
